Organism: Rattus norvegicus (translated from human by orthology)

Regulation collected from pathway and interaction resources:
- Signalling regulators without a cited paper, each inhibits [this gene product]: Mad1l1 [Wang]
- Signalling regulators without a cited paper, each activates [this gene product]: Max, Myc [Wang]
- Myc (Myc proto-oncogene protein) induces transcription of [this gene product] [ExTRI, SIGNOR; PMID 11909865, 22672838]

Target: A6KIN7
Identifier: A6KIN7